Chromatin organisation > nucleosome remodeling > CHD chromatin remodeling activities > CHD3-type chromatin remodeling factor (PKL/PKR)
Anthoceros agrestis, MapMan bin assignment (PLAZA 5.0)

Identifier: 12.4.7.2
Parent bin: Chromatin organisation > nucleosome remodeling > CHD chromatin remodeling activities

Genes assigned to this bin (2):
- AagrBONN_evm.TU.Sc2ySwM_344.1528
- AagrBONN_evm.TU.Sc2ySwM_117.2457
